CTP biosynthesis via de novo pathway in Ardenticatena maritima

Class: Pyrimidine metabolism. Proteins placed by automatic annotation (unreviewed entries).

Sub-pathway: UDP from UMP (UMPK route)
Step 1 of 1: UMP kinase (EC 2.7.4.22). Genes: pyrH (ARMA_1110, A0A0M9UC90)
  UMP + ATP = UDP + ADP [RHEA:24400]

Sub-pathway: CTP from UDP
Step 2 of 2: CTP synthase (glutamine hydrolyzing) (EC 6.3.4.2). Genes: pyrG (ARMA_0395, A0A0M8K6X2)
  UTP + L-glutamine + ATP + H2O = CTP + L-glutamate + ADP + phosphate + 2 H(+) [RHEA:26426]
  UTP + NH4(+) + ATP = CTP + ADP + phosphate + 2 H(+) [RHEA:16597]
  L-glutamine + H2O = L-glutamate + NH4(+) [RHEA:15889]
